Calvin cycle in Denitrobaculum tricleocarpae

Class: Carbohydrate biosynthesis. Proteins placed by automatic annotation (unreviewed entries).

Member: fructose-bisphosphate aldolase (EC 4.1.2.13). Genes: fbaA (FKG95_26505, A0A545T3Y3)
  beta-D-fructose 1,6-bisphosphate = D-glyceraldehyde 3-phosphate + dihydroxyacetone phosphate [RHEA:14729]
Other members. Genes: FKG95_27905 (A0A545SZA1)
